7,8-dihydroneopterin triphosphate biosynthesis in Salibaculum griseiflavum

Class: Cofactor biosynthesis. Proteins placed by automatic annotation (unreviewed entries).

Sub-pathway: 7,8-dihydroneopterin triphosphate from GTP
Step 1 of 1: GTP cyclohydrolase I (EC 3.5.4.16). Genes: folE2 (DFK10_07350, A0A2V1P4A4)
  GTP + H2O = 7,8-dihydroneopterin 3'-triphosphate + formate + H(+) [RHEA:17473]
